L-tryptophan degradation via kynurenine pathway in Metabacillus indicus

Class: Amino-acid degradation. Proteins placed by automatic annotation (unreviewed entries).

Sub-pathway: L-kynurenine from L-tryptophan
Step 1 of 2: tryptophan 2,3-dioxygenase (EC 1.13.11.11). Genes: kynA (GS18_0202740, A0A084H2R7)
  L-tryptophan + O2 = N-formyl-L-kynurenine [RHEA:24536]
Step 2 of 2: arylformamidase (EC 3.5.1.9). Genes: kynB (GS18_0217400, A0A084GLU7)
  N-formyl-L-kynurenine + H2O = L-kynurenine + formate + H(+) [RHEA:13009]
